Molybdopterin biosynthesis in Actinopolymorpha singaporensis

Class: Cofactor biosynthesis. Proteins placed by automatic annotation (unreviewed entries).

Member: molybdopterin molybdotransferase (EC 2.10.1.1). Genes: SAMN04489717_0128 (A0A1H1L6X4)
  adenylyl-molybdopterin + molybdate = Mo-molybdopterin + AMP + H(+) [RHEA:35047]
Member: GTP 3',8-cyclase (EC 4.1.99.22). Genes: moaA (SAMN04489717_5001, A0A1H1XJ33)
  GTP + AH2 + S-adenosyl-L-methionine = (8S)-3',8-cyclo-7,8-dihydroguanosine 5'-triphosphate + 5'-deoxyadenosine + L-methionine + A + H(+) [RHEA:49576]
Member: cyclic pyranopterin monophosphate synthase (EC 4.6.1.17). Genes: moaC (SAMN04489717_0127, A0A1H1L787)
  (8S)-3',8-cyclo-7,8-dihydroguanosine 5'-triphosphate = cyclic pyranopterin phosphate + diphosphate [RHEA:49580]
Other members. Genes: SAMN04489717_0126 (A0A1H1L567)
